One subsystem of ecModel (Yeast-Species-GEMs, ec_Schizosaccharomyces_pombe_GEM), a genome-scale metabolic model of Schizosaccharomyces pombe: 82 reactions and 11 genes.

reaction | equation | compartment | EC | gene rule | PMID
acetyl-Coa carboxylase (No1) | acetyl-CoA [mitochondrion] + ATP [mitochondrion] + bicarbonate [mitochondrion] + 2.354e-05 prot_P32874 [cytoplasm] -> ADP [mitochondrion] + H+ [mitochondrion] + malonyl-CoA [mitochondrion] + phosphate [mitochondrion] | several | - | HFA1 | -
acetyl-CoA carboxylase, reaction (No1) | acetyl-CoA + ATP + bicarbonate + 0.00022584 prot_O14353 + 0.00022584 prot_P78820 -> ADP + H+ + malonyl-CoA + phosphate | cytoplasm | - | BPL1 and ACC1 | -
fatty-acyl-CoA synthase (n-C16:0CoA) (No1) | acetyl-CoA + 21 H+ + 7 malonyl-CoA + 14 NADPH + 2.3148e-06 prot_Q10289 + 2.3148e-06 prot_Q9UUG0 -> 7 CO2 + 7 CoA + 7 H2O + 14 NADP(+) + palmitoyl-CoA | cytoplasm | - | FAS1 and FAS2 | -
fatty-acyl-CoA synthase (n-C18:0CoA) (No1) | acetyl-CoA + 24 H+ + 8 malonyl-CoA + 16 NADPH + 2.3148e-06 prot_Q10289 + 2.3148e-06 prot_Q9UUG0 -> 8 CO2 + 8 CoA + 8 H2O + 16 NADP(+) + stearoyl-CoA | cytoplasm | - | FAS1 and FAS2 | -
B-ketoacyl-ACP synthase (acetoacetyl-ACP) (No1) | acetyl-ACP [mitochondrion] + carboxyacetyl-ACP [mitochondrion] + H+ [mitochondrion] + 5.0413e-07 prot_O94297 [cytoplasm] + 5.0413e-07 prot_Q10217 [cytoplasm] -> CO2 [mitochondrion] + ACP1 [mitochondrion] + acetoacetyl-ACP [mitochondrion] | several | - | CEM1 and ACP1 | -
3-oxoacyl-ACP reductase (3-hydroxybutanoyl-ACP) (No1) | H+ [mitochondrion] + NADPH [mitochondrion] + acetoacetyl-ACP [mitochondrion] + 2.3641e-06 prot_O42866 [cytoplasm] -> NADP(+) [mitochondrion] + 3-hydroxybutanoyl-ACP [mitochondrion] | several | - | OAR1 | -
B-ketoacyl-ACP synthase (3-oxo-hexanoyl-ACP) (No1) | carboxyacetyl-ACP [mitochondrion] + H+ [mitochondrion] + butanoyl-ACP [mitochondrion] + 5.0413e-07 prot_O94297 [cytoplasm] + 5.0413e-07 prot_Q10217 [cytoplasm] -> CO2 [mitochondrion] + ACP1 [mitochondrion] + 3-oxo-hexanoyl-ACP [mitochondrion] | several | - | CEM1 and ACP1 | -
3-oxoacyl-ACP reductase (3-hydroxyhexanoyl-ACP) (No1) | H+ [mitochondrion] + NADPH [mitochondrion] + 3-oxo-hexanoyl-ACP [mitochondrion] + 2.3641e-06 prot_O42866 [cytoplasm] -> NADP(+) [mitochondrion] + 3-hydroxyhexanoyl-ACP [mitochondrion] | several | - | OAR1 | -
B-ketoacyl-ACP synthase (3-oxo-octanoyl-ACP) (No1) | carboxyacetyl-ACP [mitochondrion] + H+ [mitochondrion] + hexanoyl-ACP [mitochondrion] + 5.0413e-07 prot_O94297 [cytoplasm] + 5.0413e-07 prot_Q10217 [cytoplasm] -> CO2 [mitochondrion] + ACP1 [mitochondrion] + 3-oxo-octanoyl-ACP [mitochondrion] | several | - | CEM1 and ACP1 | -
3-oxoacyl-ACP reductase (3-hydroxyoctanoyl-ACP) (No1) | H+ [mitochondrion] + NADPH [mitochondrion] + 3-oxo-octanoyl-ACP [mitochondrion] + 2.3641e-06 prot_O42866 [cytoplasm] -> NADP(+) [mitochondrion] + 3-hydroxyoctanoyl-ACP [mitochondrion] | several | - | OAR1 | -
fatty-acid--CoA ligase (dodecanoate), ER membrane (No1) | CoA [endoplasmic reticulum membrane] + ATP [endoplasmic reticulum membrane] + laurate [endoplasmic reticulum membrane] + 0.0095785 prot_O60135 [cytoplasm] -> lauroyl-CoA [endoplasmic reticulum membrane] + AMP [endoplasmic reticulum membrane] + diphosphate [endoplasmic reticulum membrane] | several | - | FAA1 | -
fatty-acid--CoA ligase (dodecanoate), ER membrane (reversible) (No1) | lauroyl-CoA [endoplasmic reticulum membrane] + AMP [endoplasmic reticulum membrane] + diphosphate [endoplasmic reticulum membrane] + 0.00023148 prot_O60135 [cytoplasm] -> CoA [endoplasmic reticulum membrane] + ATP [endoplasmic reticulum membrane] + laurate [endoplasmic reticulum membrane] | several | - | FAA1 | -
fatty-acid--CoA ligase (tetradecanoate), ER membrane (arm) | CoA + ATP + myristate -> pmet_r_2195 | endoplasmic reticulum membrane | - | FAA4 or FAA1 | -
fatty-acid--CoA ligase (tetradecanoate), ER membrane (No1) | pmet_r_2195 [endoplasmic reticulum membrane] + 0.0095785 prot_P47912 [cytoplasm] -> myristoyl-CoA [endoplasmic reticulum membrane] + AMP [endoplasmic reticulum membrane] + diphosphate [endoplasmic reticulum membrane] | several | - | FAA4 | -
fatty-acid--CoA ligase (tetradecanoate), ER membrane (reversible) (arm) | myristoyl-CoA + AMP + diphosphate -> pmet_r_2195_REV | endoplasmic reticulum membrane | - | FAA4 or FAA1 | -
fatty-acid--CoA ligase (tetradecanoate), ER membrane (reversible) (No1) | 0.00023148 prot_P47912 [cytoplasm] + pmet_r_2195_REV [endoplasmic reticulum membrane] -> CoA [endoplasmic reticulum membrane] + ATP [endoplasmic reticulum membrane] + myristate [endoplasmic reticulum membrane] | several | - | FAA4 | -
fatty-acid--CoA ligase (tetradecanoate), ER membrane (reversible) (No2) | 0.00023148 prot_O60135 [cytoplasm] + pmet_r_2195_REV [endoplasmic reticulum membrane] -> CoA [endoplasmic reticulum membrane] + ATP [endoplasmic reticulum membrane] + myristate [endoplasmic reticulum membrane] | several | - | FAA1 | -
fatty-acid--CoA ligase (tetradecanoate), ER membrane (No2) | 0.0095785 prot_O60135 [cytoplasm] + pmet_r_2195 [endoplasmic reticulum membrane] -> myristoyl-CoA [endoplasmic reticulum membrane] + AMP [endoplasmic reticulum membrane] + diphosphate [endoplasmic reticulum membrane] | several | - | FAA1 | -
fatty-acid--CoA ligase (hexadecanoate), ER membrane (arm) | CoA + ATP + palmitate -> pmet_r_2196 | endoplasmic reticulum membrane | - | FAA4 or FAA1 | -
fatty-acid--CoA ligase (hexadecanoate), ER membrane (No1) | 0.0095785 prot_P47912 [cytoplasm] + pmet_r_2196 [endoplasmic reticulum membrane] -> palmitoyl-CoA [endoplasmic reticulum membrane] + AMP [endoplasmic reticulum membrane] + diphosphate [endoplasmic reticulum membrane] | several | - | FAA4 | -
fatty-acid--CoA ligase (hexadecanoate), ER membrane (reversible) (arm) | palmitoyl-CoA + AMP + diphosphate -> pmet_r_2196_REV | endoplasmic reticulum membrane | - | FAA4 or FAA1 | -
fatty-acid--CoA ligase (hexadecanoate), ER membrane (reversible) (No1) | 0.00023148 prot_P47912 [cytoplasm] + pmet_r_2196_REV [endoplasmic reticulum membrane] -> CoA [endoplasmic reticulum membrane] + ATP [endoplasmic reticulum membrane] + palmitate [endoplasmic reticulum membrane] | several | - | FAA4 | -
fatty-acid--CoA ligase (hexadecanoate), ER membrane (reversible) (No2) | 0.00023148 prot_O60135 [cytoplasm] + pmet_r_2196_REV [endoplasmic reticulum membrane] -> CoA [endoplasmic reticulum membrane] + ATP [endoplasmic reticulum membrane] + palmitate [endoplasmic reticulum membrane] | several | - | FAA1 | -
fatty-acid--CoA ligase (hexadecanoate), ER membrane (No2) | 0.0095785 prot_O60135 [cytoplasm] + pmet_r_2196 [endoplasmic reticulum membrane] -> palmitoyl-CoA [endoplasmic reticulum membrane] + AMP [endoplasmic reticulum membrane] + diphosphate [endoplasmic reticulum membrane] | several | - | FAA1 | -
fatty-acid--CoA ligase (hexadecenoate), ER membrane (arm) | CoA + ATP + palmitoleate -> pmet_r_2197 | endoplasmic reticulum membrane | - | FAA4 or FAA1 | -
fatty-acid--CoA ligase (hexadecenoate), ER membrane (No1) | 0.0095785 prot_P47912 [cytoplasm] + pmet_r_2197 [endoplasmic reticulum membrane] -> palmitoleoyl-CoA(4-) [endoplasmic reticulum membrane] + AMP [endoplasmic reticulum membrane] + diphosphate [endoplasmic reticulum membrane] | several | - | FAA4 | -
fatty-acid--CoA ligase (hexadecenoate), ER membrane (reversible) (arm) | palmitoleoyl-CoA(4-) + AMP + diphosphate -> pmet_r_2197_REV | endoplasmic reticulum membrane | - | FAA4 or FAA1 | -
fatty-acid--CoA ligase (hexadecenoate), ER membrane (reversible) (No1) | 0.00023148 prot_P47912 [cytoplasm] + pmet_r_2197_REV [endoplasmic reticulum membrane] -> CoA [endoplasmic reticulum membrane] + ATP [endoplasmic reticulum membrane] + palmitoleate [endoplasmic reticulum membrane] | several | - | FAA4 | -
fatty-acid--CoA ligase (hexadecenoate), ER membrane (reversible) (No2) | 0.00023148 prot_O60135 [cytoplasm] + pmet_r_2197_REV [endoplasmic reticulum membrane] -> CoA [endoplasmic reticulum membrane] + ATP [endoplasmic reticulum membrane] + palmitoleate [endoplasmic reticulum membrane] | several | - | FAA1 | -
fatty-acid--CoA ligase (hexadecenoate), ER membrane (No2) | 0.0095785 prot_O60135 [cytoplasm] + pmet_r_2197 [endoplasmic reticulum membrane] -> palmitoleoyl-CoA(4-) [endoplasmic reticulum membrane] + AMP [endoplasmic reticulum membrane] + diphosphate [endoplasmic reticulum membrane] | several | - | FAA1 | -
fatty-acid--CoA ligase (octadecanoate), ER membrane (arm) | CoA + ATP + stearate -> pmet_r_2198 | endoplasmic reticulum membrane | - | FAA4 or FAA1 | -
fatty-acid--CoA ligase (octadecanoate), ER membrane (No1) | 0.0095785 prot_P47912 [cytoplasm] + pmet_r_2198 [endoplasmic reticulum membrane] -> stearoyl-CoA [endoplasmic reticulum membrane] + AMP [endoplasmic reticulum membrane] + diphosphate [endoplasmic reticulum membrane] | several | - | FAA4 | -
fatty-acid--CoA ligase (octadecanoate), ER membrane (reversible) (arm) | stearoyl-CoA + AMP + diphosphate -> pmet_r_2198_REV | endoplasmic reticulum membrane | - | FAA4 or FAA1 | -
fatty-acid--CoA ligase (octadecanoate), ER membrane (reversible) (No1) | 0.00023148 prot_P47912 [cytoplasm] + pmet_r_2198_REV [endoplasmic reticulum membrane] -> CoA [endoplasmic reticulum membrane] + ATP [endoplasmic reticulum membrane] + stearate [endoplasmic reticulum membrane] | several | - | FAA4 | -
fatty-acid--CoA ligase (octadecanoate), ER membrane (reversible) (No2) | 0.00023148 prot_O60135 [cytoplasm] + pmet_r_2198_REV [endoplasmic reticulum membrane] -> CoA [endoplasmic reticulum membrane] + ATP [endoplasmic reticulum membrane] + stearate [endoplasmic reticulum membrane] | several | - | FAA1 | -
fatty-acid--CoA ligase (octadecanoate), ER membrane (No2) | 0.0095785 prot_O60135 [cytoplasm] + pmet_r_2198 [endoplasmic reticulum membrane] -> stearoyl-CoA [endoplasmic reticulum membrane] + AMP [endoplasmic reticulum membrane] + diphosphate [endoplasmic reticulum membrane] | several | - | FAA1 | -
fatty-acid--CoA ligase (octadecenoate), ER membrane (arm) | CoA + ATP + oleate -> pmet_r_2199 | endoplasmic reticulum membrane | - | FAA4 or FAA1 | -
fatty-acid--CoA ligase (octadecenoate), ER membrane (No1) | 0.0095785 prot_P47912 [cytoplasm] + pmet_r_2199 [endoplasmic reticulum membrane] -> oleoyl-CoA [endoplasmic reticulum membrane] + AMP [endoplasmic reticulum membrane] + diphosphate [endoplasmic reticulum membrane] | several | - | FAA4 | -
fatty-acid--CoA ligase (octadecenoate), ER membrane (reversible) (arm) | oleoyl-CoA + AMP + diphosphate -> pmet_r_2199_REV | endoplasmic reticulum membrane | - | FAA4 or FAA1 | -
fatty-acid--CoA ligase (octadecenoate), ER membrane (reversible) (No1) | 0.00023148 prot_P47912 [cytoplasm] + pmet_r_2199_REV [endoplasmic reticulum membrane] -> CoA [endoplasmic reticulum membrane] + ATP [endoplasmic reticulum membrane] + oleate [endoplasmic reticulum membrane] | several | - | FAA4 | -
fatty-acid--CoA ligase (octadecenoate), ER membrane (reversible) (No2) | 0.00023148 prot_O60135 [cytoplasm] + pmet_r_2199_REV [endoplasmic reticulum membrane] -> CoA [endoplasmic reticulum membrane] + ATP [endoplasmic reticulum membrane] + oleate [endoplasmic reticulum membrane] | several | - | FAA1 | -
fatty-acid--CoA ligase (octadecenoate), ER membrane (No2) | 0.0095785 prot_O60135 [cytoplasm] + pmet_r_2199 [endoplasmic reticulum membrane] -> oleoyl-CoA [endoplasmic reticulum membrane] + AMP [endoplasmic reticulum membrane] + diphosphate [endoplasmic reticulum membrane] | several | - | FAA1 | -
fatty-acid--CoA ligase (dodecanoate), lipid particle (No1) | CoA [lipid particle] + ATP [lipid particle] + laurate [lipid particle] + 0.0095785 prot_O60135 [cytoplasm] -> diphosphate [lipid particle] + AMP [lipid particle] + lauroyl-CoA [lipid particle] | several | - | FAA1 | -
fatty-acid--CoA ligase (dodecanoate), lipid particle (reversible) (No1) | diphosphate [lipid particle] + AMP [lipid particle] + lauroyl-CoA [lipid particle] + 0.00023148 prot_O60135 [cytoplasm] -> CoA [lipid particle] + ATP [lipid particle] + laurate [lipid particle] | several | - | FAA1 | -
fatty-acid--CoA ligase (tetradecanoate), lipid particle (arm) | CoA + ATP + myristate -> pmet_r_2201 | lipid particle | - | FAA4 or FAA1 | -
fatty-acid--CoA ligase (tetradecanoate), lipid particle (No1) | 0.0095785 prot_P47912 [cytoplasm] + pmet_r_2201 [lipid particle] -> diphosphate [lipid particle] + AMP [lipid particle] + myristoyl-CoA [lipid particle] | several | - | FAA4 | -
fatty-acid--CoA ligase (tetradecanoate), lipid particle (reversible) (arm) | diphosphate + AMP + myristoyl-CoA -> pmet_r_2201_REV | lipid particle | - | FAA4 or FAA1 | -
fatty-acid--CoA ligase (tetradecanoate), lipid particle (reversible) (No1) | 0.00023148 prot_P47912 [cytoplasm] + pmet_r_2201_REV [lipid particle] -> CoA [lipid particle] + ATP [lipid particle] + myristate [lipid particle] | several | - | FAA4 | -
fatty-acid--CoA ligase (tetradecanoate), lipid particle (reversible) (No2) | 0.00023148 prot_O60135 [cytoplasm] + pmet_r_2201_REV [lipid particle] -> CoA [lipid particle] + ATP [lipid particle] + myristate [lipid particle] | several | - | FAA1 | -
fatty-acid--CoA ligase (tetradecanoate), lipid particle (No2) | 0.0095785 prot_O60135 [cytoplasm] + pmet_r_2201 [lipid particle] -> diphosphate [lipid particle] + AMP [lipid particle] + myristoyl-CoA [lipid particle] | several | - | FAA1 | -
fatty-acid--CoA ligase (hexadecanoate), lipid particle (arm) | CoA + ATP + palmitate -> pmet_r_2202 | lipid particle | - | FAA4 or FAA1 | -
fatty-acid--CoA ligase (hexadecanoate), lipid particle (No1) | 0.0095785 prot_P47912 [cytoplasm] + pmet_r_2202 [lipid particle] -> diphosphate [lipid particle] + AMP [lipid particle] + palmitoyl-CoA [lipid particle] | several | - | FAA4 | -
fatty-acid--CoA ligase (hexadecanoate), lipid particle (reversible) (arm) | diphosphate + AMP + palmitoyl-CoA -> pmet_r_2202_REV | lipid particle | - | FAA4 or FAA1 | -
fatty-acid--CoA ligase (hexadecanoate), lipid particle (reversible) (No1) | 0.00023148 prot_P47912 [cytoplasm] + pmet_r_2202_REV [lipid particle] -> CoA [lipid particle] + ATP [lipid particle] + palmitate [lipid particle] | several | - | FAA4 | -
fatty-acid--CoA ligase (hexadecanoate), lipid particle (reversible) (No2) | 0.00023148 prot_O60135 [cytoplasm] + pmet_r_2202_REV [lipid particle] -> CoA [lipid particle] + ATP [lipid particle] + palmitate [lipid particle] | several | - | FAA1 | -
fatty-acid--CoA ligase (hexadecanoate), lipid particle (No2) | 0.0095785 prot_O60135 [cytoplasm] + pmet_r_2202 [lipid particle] -> diphosphate [lipid particle] + AMP [lipid particle] + palmitoyl-CoA [lipid particle] | several | - | FAA1 | -
fatty-acid--CoA ligase (hexadecenoate), lipid particle (arm) | CoA + ATP + palmitoleate -> pmet_r_2203 | lipid particle | - | FAA4 or FAA1 | -
fatty-acid--CoA ligase (hexadecenoate), lipid particle (No1) | 0.0095785 prot_P47912 [cytoplasm] + pmet_r_2203 [lipid particle] -> diphosphate [lipid particle] + AMP [lipid particle] + palmitoleoyl-CoA(4-) [lipid particle] | several | - | FAA4 | -
fatty-acid--CoA ligase (hexadecenoate), lipid particle (reversible) (arm) | diphosphate + AMP + palmitoleoyl-CoA(4-) -> pmet_r_2203_REV | lipid particle | - | FAA4 or FAA1 | -
fatty-acid--CoA ligase (hexadecenoate), lipid particle (reversible) (No1) | 0.00023148 prot_P47912 [cytoplasm] + pmet_r_2203_REV [lipid particle] -> CoA [lipid particle] + ATP [lipid particle] + palmitoleate [lipid particle] | several | - | FAA4 | -
fatty-acid--CoA ligase (hexadecenoate), lipid particle (reversible) (No2) | 0.00023148 prot_O60135 [cytoplasm] + pmet_r_2203_REV [lipid particle] -> CoA [lipid particle] + ATP [lipid particle] + palmitoleate [lipid particle] | several | - | FAA1 | -
fatty-acid--CoA ligase (hexadecenoate), lipid particle (No2) | 0.0095785 prot_O60135 [cytoplasm] + pmet_r_2203 [lipid particle] -> diphosphate [lipid particle] + AMP [lipid particle] + palmitoleoyl-CoA(4-) [lipid particle] | several | - | FAA1 | -
fatty-acid--CoA ligase (octadecanoate), lipid particle (arm) | CoA + ATP + stearate -> pmet_r_2204 | lipid particle | - | FAA4 or FAA1 | -
fatty-acid--CoA ligase (octadecanoate), lipid particle (No1) | 0.0095785 prot_P47912 [cytoplasm] + pmet_r_2204 [lipid particle] -> diphosphate [lipid particle] + AMP [lipid particle] + stearoyl-CoA [lipid particle] | several | - | FAA4 | -
fatty-acid--CoA ligase (octadecanoate), lipid particle (reversible) (arm) | diphosphate + AMP + stearoyl-CoA -> pmet_r_2204_REV | lipid particle | - | FAA4 or FAA1 | -
fatty-acid--CoA ligase (octadecanoate), lipid particle (reversible) (No1) | 0.00023148 prot_P47912 [cytoplasm] + pmet_r_2204_REV [lipid particle] -> CoA [lipid particle] + ATP [lipid particle] + stearate [lipid particle] | several | - | FAA4 | -
fatty-acid--CoA ligase (octadecanoate), lipid particle (reversible) (No2) | 0.00023148 prot_O60135 [cytoplasm] + pmet_r_2204_REV [lipid particle] -> CoA [lipid particle] + ATP [lipid particle] + stearate [lipid particle] | several | - | FAA1 | -
fatty-acid--CoA ligase (octadecanoate), lipid particle (No2) | 0.0095785 prot_O60135 [cytoplasm] + pmet_r_2204 [lipid particle] -> diphosphate [lipid particle] + AMP [lipid particle] + stearoyl-CoA [lipid particle] | several | - | FAA1 | -
fatty-acid--CoA ligase (octadecenoate), lipid particle (arm) | CoA + ATP + oleate -> pmet_r_2205 | lipid particle | - | FAA4 or FAA1 | -
fatty-acid--CoA ligase (octadecenoate), lipid particle (No1) | 0.0095785 prot_P47912 [cytoplasm] + pmet_r_2205 [lipid particle] -> diphosphate [lipid particle] + AMP [lipid particle] + oleoyl-CoA [lipid particle] | several | - | FAA4 | -
fatty-acid--CoA ligase (octadecenoate), lipid particle (reversible) (arm) | diphosphate + AMP + oleoyl-CoA -> pmet_r_2205_REV | lipid particle | - | FAA4 or FAA1 | -
fatty-acid--CoA ligase (octadecenoate), lipid particle (reversible) (No1) | 0.00023148 prot_P47912 [cytoplasm] + pmet_r_2205_REV [lipid particle] -> CoA [lipid particle] + ATP [lipid particle] + oleate [lipid particle] | several | - | FAA4 | -
fatty-acid--CoA ligase (octadecenoate), lipid particle (reversible) (No2) | 0.00023148 prot_O60135 [cytoplasm] + pmet_r_2205_REV [lipid particle] -> CoA [lipid particle] + ATP [lipid particle] + oleate [lipid particle] | several | - | FAA1 | -
fatty-acid--CoA ligase (octadecenoate), lipid particle (No2) | 0.0095785 prot_O60135 [cytoplasm] + pmet_r_2205 [lipid particle] -> diphosphate [lipid particle] + AMP [lipid particle] + oleoyl-CoA [lipid particle] | several | - | FAA1 | -
fatty-acid--CoA ligase (arachidate), cell envelope (No1) | ATP [cell envelope] + CoA [cell envelope] + arachidate [cell envelope] + 0.0095785 prot_P39002 [cytoplasm] -> AMP [cell envelope] + diphosphate [cell envelope] + icosanoyl-CoA [cell envelope] | several | - | FAA3 | -
fatty-acid--CoA ligase (arachidate), cell envelope (reversible) (No1) | AMP [cell envelope] + diphosphate [cell envelope] + icosanoyl-CoA [cell envelope] + 0.00023148 prot_P39002 [cytoplasm] -> ATP [cell envelope] + CoA [cell envelope] + arachidate [cell envelope] | several | - | FAA3 | -
fatty-acid--CoA ligase (behenate), cell envelope (No1) | ATP [cell envelope] + CoA [cell envelope] + behenate [cell envelope] + 0.0095785 prot_P39002 [cytoplasm] -> AMP [cell envelope] + diphosphate [cell envelope] + docosanoyl-CoA [cell envelope] | several | - | FAA3 | -
fatty-acid--CoA ligase (behenate), cell envelope (reversible) (No1) | AMP [cell envelope] + diphosphate [cell envelope] + docosanoyl-CoA [cell envelope] + 0.00023148 prot_P39002 [cytoplasm] -> ATP [cell envelope] + CoA [cell envelope] + behenate [cell envelope] | several | - | FAA3 | -
fatty-acid--CoA ligase (lignoceric acid), cell envelope (No1) | ATP [cell envelope] + CoA [cell envelope] + lignoceric acid [cell envelope] + 0.0095785 prot_P39002 [cytoplasm] -> AMP [cell envelope] + diphosphate [cell envelope] + tetracosanoyl-CoA [cell envelope] | several | - | FAA3 | -
fatty-acid--CoA ligase (lignoceric acid), cell envelope (reversible) (No1) | AMP [cell envelope] + diphosphate [cell envelope] + tetracosanoyl-CoA [cell envelope] + 0.00023148 prot_P39002 [cytoplasm] -> ATP [cell envelope] + CoA [cell envelope] + lignoceric acid [cell envelope] | several | - | FAA3 | -
fatty-acid--CoA ligase (cerotic acid), cell envelope (No1) | ATP [cell envelope] + CoA [cell envelope] + cerotic acid [cell envelope] + 0.0095785 prot_P39002 [cytoplasm] -> AMP [cell envelope] + diphosphate [cell envelope] + hexacosanoyl-CoA [cell envelope] | several | - | FAA3 | -
fatty-acid--CoA ligase (cerotic acid), cell envelope (reversible) (No1) | AMP [cell envelope] + diphosphate [cell envelope] + hexacosanoyl-CoA [cell envelope] + 0.00023148 prot_P39002 [cytoplasm] -> ATP [cell envelope] + CoA [cell envelope] + cerotic acid [cell envelope] | several | - | FAA3 | -

Subsystem: Fatty acid biosynthesis